Glutamate metabolism in Pseudarthrobacter chlorophenolicus A6
Subsystem of EMBL GEMs Pseudarthrobacter chlorophenolicus A6, a genome-scale metabolic model of Pseudarthrobacter chlorophenolicus A6. It holds 5 reactions and 8 genes.
The model file names no subsystems; reactions are grouped by the subsystem or pathway that their identifiers have in BiGG, VMH, KEGG or MetaCyc, so a group may be only a fragment of its pathway.

reaction | equation | compartment | EC | gene rule | PMID
GLNS: Glutamine synthetase | ATP + L-Glutamate + Ammonium -> ADP + L-Glutamine + H+ + Phosphate | cytosol | 6.3.1.2 | WP_015936802.1 or WP_015938675.1 | -
GLUN: Glutaminase | L-Glutamine + H2O -> L-Glutamate + Ammonium | cytosol | 6.3.5.5 | WP_015938772.1 or WP_043794874.1 | -
GLUDxi: Glutamate dehydrogenase  NAD | L-Glutamate + H2O + NAD+ -> 2-Oxoglutarate + H+ + NADH + Ammonium | cytosol | 1.4.1.4 | WP_015937607.1 | -
GLUDy: Glutamate dehydrogenase (NADP) | L-Glutamate + H2O + NADP+ <-> 2-Oxoglutarate + H+ + NADPH + Ammonium | cytosol | 1.4.1.4 | WP_015938727.1 | -
GLUSy: Glutamate synthase (NADPH) | 2-Oxoglutarate + L-Glutamine + H+ + NADPH -> 2 L-Glutamate + NADP+ | cytosol | 1.4.1.13 | WP_015936893.1 and WP_015936894.1 | -

Genes: WP_015936802.1, WP_015938675.1, WP_015937607.1, WP_015938727.1, WP_015938772.1, WP_043794874.1, WP_015936893.1, WP_015936894.1